Organism: Gordonia spumicola. Proteins placed by automatic annotation (unreviewed entries).

Sub-pathway: protein N(6)-(lipoyl)lysine from octanoyl-[acyl-carrier-protein]
Step 1 of 2: lipoyl(octanoyl) transferase (EC 2.3.1.181). Genes: lipB (nbrc107696_38440, A0A7I9VDG2)
  octanoyl-[ACP] + L-lysyl-[protein] = N(6)-octanoyl-L-lysyl-[protein] + holo-[ACP] + H(+) [RHEA:17665]
Step 2 of 2: lipoyl synthase (EC 2.8.1.8). Genes: lipA_1 (nbrc107696_02640, A0A7I9V336), lipA_2 (nbrc107696_38450, A0A7I9VDH5)
  [[Fe-S] cluster scaffold protein carrying a second [4Fe-4S](2+) cluster] + N(6)-octanoyl-L-lysyl-[protein] + 2 oxidized [2Fe-2S]-[ferredoxin] + 2 S-adenosyl-L-methionine + 4 H(+) = [[Fe-S] cluster scaffold protein] + N(6)-[(R)-dihydrolipoyl]-L-lysyl-[protein] + 4 Fe(3+) + 2 hydrogen sulfide + 2 5'-deoxyadenosine + 2 L-methionine + 2 reduced [2Fe-2S]-[ferredoxin] [RHEA:16585]

Pathway: protein lipoylation via endogenous pathway (protein modification) in Gordonia spumicola.
